Pathway: Chloroalkane and chloroalkene degradation - Faecalibacter bovis
KEGG pathway fbo00625
Organism: Faecalibacter bovis (Prokaryotes > Bacteria > Bacteroidota > Faecalibacter)
Derived from the reference map by orthology, which does not show that the pathway is active here.
Class: Metabolism > Xenobiotics biodegradation and metabolism

Reactions
- Chloroacetaldehyde => Chloroacetic acid. Chloroacetaldehyde + NAD+ + H2O <=> Chloroacetic acid + NADH + H+ (R05286, EC 1.2.1.3). Catalysed by aldehyde dehydrogenase (NAD+): J9309_11560.
- trans-3-Chloroallyl aldehyde => trans-3-Chloroacrylic acid. trans-3-Chloroallyl aldehyde + H2O <=> trans-3-Chloroacrylic acid + 2 H+ (R05237, EC 1.2.1.3). Catalysed by aldehyde dehydrogenase (NAD+): J9309_11560.
- cis-3-Chloroallyl aldehyde => cis-3-Chloroacrylic acid. cis-3-Chloroallyl aldehyde + H2O <=> cis-3-Chloroacrylic acid + 2 H+ (R05238, EC 1.2.1.3). Catalysed by aldehyde dehydrogenase (NAD+): J9309_11560.
